Acetyl-CoA biosynthesis in Sphingomonas trueperi

Class: Metabolic intermediate biosynthesis. Proteins placed by automatic annotation (unreviewed entries).

Sub-pathway: acetyl-CoA from acetate
Step 1 of 2: acetate kinase (EC 2.7.2.1). Genes: ackA (GGR89_003177, A0A7X6BDQ7)
  acetate + ATP = acetyl phosphate + ADP [RHEA:11352]
